AMP biosynthesis via de novo pathway in Cyprinodon variegatus

Class: Purine metabolism. Proteins placed by automatic annotation (unreviewed entries).

Sub-pathway: AMP from IMP
Step 1 of 2: adenylosuccinate synthase (EC 6.3.4.4). Genes: ADSSL1 (A0A3Q2CZ72), ADSS (A0A3Q2DBZ3), ENSCVAG00000019553.1 (A0A3Q2EEP3), ENSCVAG00000009265.1 (A0A3Q2FPR3)
  IMP + L-aspartate + GTP = N(6)-(1,2-dicarboxyethyl)-AMP + GDP + phosphate + 2 H(+) [RHEA:15753]
Step 2 of 2: adenylosuccinate lyase (EC 4.3.2.2). Genes: ENSCVAG00000003336.1 (A0A3Q2CBI9)
  (2S)-2-[5-amino-1-(5-phospho-beta-D-ribosyl)imidazole-4-carboxamido]succinate = 5-amino-1-(5-phospho-beta-D-ribosyl)imidazole-4-carboxamide + fumarate [RHEA:23920]
  N(6)-(1,2-dicarboxyethyl)-AMP = fumarate + AMP [RHEA:16853]
